D-ribose degradation in Erinaceus europaeus

Class: Carbohydrate metabolism. Proteins placed by automatic annotation (unreviewed entries).

Sub-pathway: D-ribose 5-phosphate from beta-D-ribopyranose
Step 2 of 2: ribokinase (EC 2.7.1.15). Genes: RBKS (A0A1S3A9J9)
  D-ribose + ATP = D-ribose 5-phosphate + ADP + H(+) [RHEA:13697]
